MapMan bin: Cellular respiration > oxidative phosphorylation > cytochrome c oxidase complex > accessory assembly components > component COX16
Species: Musa acuminata
Database: MapMan bin assignment (PLAZA 5.0)
Identifier: 2.4.5.2.4
Parent bin: Cellular respiration > oxidative phosphorylation > cytochrome c oxidase complex > accessory assembly components

Genes assigned to this bin (1):
- Ma06_g38410
